Porphyrin metabolism - Polynucleobacter paludilacus
KEGG pathway ppal00860
Organism: Polynucleobacter paludilacus (Prokaryotes > Bacteria > Betaproteobacteria > Polynucleobacter)
Genes are placed on KEGG's reference pathway by orthology. The organism may not use every step.
Class: Metabolism > Metabolism of cofactors and vitamins

Porphyrins are a group of chemical compounds with the backbone ring structure consisting of four linked pyrrole units. Metal complexes of porphyrins, as well as those of corrinoids with the one-carbon shorter ring structure, play important biological roles. They include iron-containing heme, magnesium-containing chlorophyll, nickel-containing coenzyme F430 and cobalt-containing cobamide (such as vitamin B12 coenzyme) as shown in this map.

Heme biosynthesis, plants and bacteria, glutamate => heme (module M00121, partly present)
(1) L-Glutamate => L-Glutamyl-tRNA(Glu). tRNA(Glu) + L-Glutamate + ATP <=> L-Glutamyl-tRNA(Glu) + Diphosphate + AMP (R05578, EC 6.1.1.17). Catalysed by glutamyl-tRNA synthetase: AOC06_04530.
(2) L-Glutamyl-tRNA(Glu) => (S)-4-Amino-5-oxopentanoate. L-Glutamyl-tRNA(Glu) + NADPH + H+ <=> (S)-4-Amino-5-oxopentanoate + tRNA(Glu) + NADP+ (R04109, EC 1.2.1.70). Catalysed by glutamyl-tRNA reductase: AOC06_00730.
(3) (S)-4-Amino-5-oxopentanoate => 5-Aminolevulinate. 5-Aminolevulinate <=> (S)-4-Amino-5-oxopentanoate (R02272, EC 5.4.3.8). Catalysed by glutamate-1-semialdehyde 2,1-aminomutase: hemL (AOC06_01245).
(4) 5-Aminolevulinate => Porphobilinogen. 2 5-Aminolevulinate <=> Porphobilinogen + 2 H2O (R00036, EC 4.2.1.24). Catalysed by porphobilinogen synthase: hemB (AOC06_00450).
(5) Porphobilinogen => Hydroxymethylbilane. 4 Porphobilinogen + H2O <=> Hydroxymethylbilane + 4 Ammonia (R00084, EC 2.5.1.61). Catalysed by hydroxymethylbilane synthase: hemC (AOC06_02490).
(6) Hydroxymethylbilane => Uroporphyrinogen III. Reaction R03165. No gene is listed for this step.
(7) Uroporphyrinogen III => Coproporphyrinogen III. Uroporphyrinogen III <=> Coproporphyrinogen III + 4 CO2 (R03197, EC 4.1.1.37). Catalysed by uroporphyrinogen decarboxylase: AOC06_00120.
(8) Coproporphyrinogen III => Protoporphyrinogen IX. Coproporphyrinogen III + Oxygen <=> Protoporphyrinogen IX + 2 CO2 + 2 H2O (R03220, EC 1.3.3.3). Catalysed by coproporphyrinogen III oxidase: hemF (AOC06_02315).
(9) Protoporphyrinogen IX => Protoporphyrin. Protoporphyrinogen IX + 3 Acceptor <=> Protoporphyrin + 3 Reduced acceptor (R12605, EC 1.3.99.-). Catalysed by protoporphyrinogen IX oxidase: AOC06_01230.
(10) Protoporphyrin => Heme. Protoporphyrin + Fe2+ <=> Heme + 2 H+ (R00310, EC 4.98.1.1). Catalysed by protoporphyrin/coproporphyrin ferrochelatase: AOC06_07315.

Further reactions
  Uroporphyrinogen III => Precorrin 2. 2 S-Adenosyl-L-methionine + Uroporphyrinogen III <=> 2 S-Adenosyl-L-homocysteine + Precorrin 2 (R03194, EC 2.1.1.107). Catalysed by uroporphyrin-III C-methyltransferase: cobA (AOC06_01840).
  Sirohydrochlorin => Cobalt-sirohydrochlorin. Sirohydrochlorin + Cobalt ion <=> Cobalt-sirohydrochlorin + 2 H+ (R05807, EC 4.99.1.3). Catalysed by sirohydrochlorin cobaltochelatase: AOC06_01835.
  Cob(II)yrinate a,c diamide => Adenosyl cobyrinate a,c diamide. 2 ATP + 2 Cob(II)yrinate a,c diamide + [Reduced NADPH---hemoprotein reductase] <=> 2 Triphosphate + 2 Adenosyl cobyrinate a,c diamide + [Oxidized NADPH---hemoprotein reductase] (R12184, EC 2.5.1.17). Catalysed by cob(I)alamin adenosyltransferase: AOC06_07360.
  Adenosyl cobyrinate hexaamide => Adenosyl cobinamide. ATP + Adenosyl cobyrinate hexaamide + (R)-1-Aminopropan-2-ol <=> ADP + Orthophosphate + Adenosyl cobinamide (R07302, EC 6.3.1.10). Catalysed by adenosylcobinamide-phosphate synthase: AOC06_06465.
  Adenosyl cobyrinate hexaamide => Adenosyl cobinamide phosphate. Adenosyl cobyrinate hexaamide + D-1-Aminopropan-2-ol O-phosphate + ATP <=> Adenosyl cobinamide phosphate + ADP + Orthophosphate (R06529, EC 6.3.1.10). Catalysed by adenosylcobinamide-phosphate synthase: AOC06_06465.
  Coproporphyrin III => Fe-coproporphyrin III. Fe-coproporphyrin III + 2 H+ <=> Coproporphyrin III + Fe2+ (R11329, EC 4.99.1.9). Catalysed by protoporphyrin/coproporphyrin ferrochelatase: AOC06_07315.
  Cob(I)yrinate a,c diamide => Adenosyl cobyrinate a,c diamide. Cob(I)yrinate a,c diamide + ATP <=> Adenosyl cobyrinate a,c diamide + Triphosphate (R05220, EC 2.5.1.17). Catalysed by cob(I)alamin adenosyltransferase: AOC06_07360.
  Uroporphyrinogen I => Coproporphyrinogen I. Uroporphyrinogen I <=> Coproporphyrinogen I + 4 CO2 (R04972, EC 4.1.1.37). Catalysed by uroporphyrinogen decarboxylase: AOC06_00120.
  Heme => Heme O. Heme + H2O + trans,trans-Farnesyl diphosphate <=> Heme O + Diphosphate (R07411, EC 2.5.1.141). Catalysed by heme o synthase: AOC06_08035.
  Heme O => Heme A. Heme O + H2O + 2 Acceptor <=> Heme A + 2 Reduced acceptor (R07412, EC 1.17.99.9). Catalysed by heme a synthase: AOC06_08040.
  Cob(I)alamin => Cobamide coenzyme. ATP + Cob(I)alamin <=> Triphosphate + Cobamide coenzyme (R01492, EC 2.5.1.17). Catalysed by cob(I)alamin adenosyltransferase: AOC06_07360.
  Cobinamide => Adenosyl cobinamide. ATP + Cobinamide <=> Triphosphate + Adenosyl cobinamide (R07268, EC 2.5.1.17). Catalysed by cob(I)alamin adenosyltransferase: AOC06_07360.
